Cobalamine/B12 biosynthesis in Tatumella citrea DSM 13699

Genome GCF_002163585.1 (Gammaproteobacteria); 1 of 24 orthologous groups present.

- CysG, Uroporphyrinogen-III C-methyltransferase (COG0007; EC 2.1.1.107): A7K98_RS04840 (WP_087490363.1, 470 aa), A7K98_RS20775 (WP_087490231.1, 277 aa)
  uroporphyrinogen III + 2 S-adenosyl-L-methionine = precorrin-2 + 2 S-adenosyl-L-homocysteine + H(+)
Not found in this genome: CobF (COG2243), CobJ (COG1010), CobM (COG2875), CobK (COG2099), CobL (COG2241), CobL (COG2242), CobH (COG2082), CobB (COG1797), CobN (COG1429), CobT2 (COG4547), BtuR (COG2109), PduO (COG2096), CobQ (COG1492), CbiB (COG1270), CobY (COG2266), CobU (COG2087), CobS (COG0368), CbiK (COG4822), SirB (COG2138), CbiG (COG2073), CbiD (COG1903), CobT (COG2038), CbiZ (COG1865)
